Pathway: Tryptophan metabolism - Mycoplasmopsis edwardii
KEGG pathway medw00380
Organism: Mycoplasmopsis edwardii (Prokaryotes > Bacteria > Mycoplasmatota > Mycoplasmopsis)
Projected from a reference pathway through KEGG orthologs, so not all of it need apply to this organism.
Class: Metabolism > Amino acid metabolism

## Reactions
- Indole-3-acetaldehyde => Indole-3-acetate. Indole-3-acetaldehyde + NAD+ + H2O <=> Indole-3-acetate + NADH + H+ (R02678, EC 1.2.1.3). Catalysed by aldehyde dehydrogenase (NAD+): calB (NCTC10132_00058).
- 2-Oxoadipate => Glutaryl-CoA. 2-Oxoadipate + CoA + NAD+ <=> Glutaryl-CoA + CO2 + NADH + H+ (R01933, EC 1.2.1.-). Catalysed by dihydrolipoyl dehydrogenase: pdhD_1 (NCTC10132_00447), trxB_1 (NCTC10132_01045).
- 5-Hydroxyindoleacetaldehyde => 5-Hydroxyindoleacetate. 5-Hydroxyindoleacetaldehyde + NAD+ + H2O <=> 5-Hydroxyindoleacetate + H+ + NADH (R04903, EC 1.2.1.3). Catalysed by aldehyde dehydrogenase (NAD+): calB.
